Organism: Polaribacter filamentus. Proteins placed by automatic annotation (unreviewed entries).

Sub-pathway: (S)-malate from isocitrate
Step 2 of 2: malate synthase (EC 2.3.3.9). Genes: BST83_03555 (A0A2S7KUN7)
  glyoxylate + acetyl-CoA + H2O = (S)-malate + CoA + H(+) [RHEA:18181]

Pathway: glyoxylate cycle (carbohydrate metabolism) in Polaribacter filamentus.
